Organism: Lonicera japonica
Source: MapMan bin assignment (PLAZA 5.0)

Genes assigned to this bin (1):
- Lj2A1229G102

MapMan bin: Protein biosynthesis > organelle machinery > mitochondrial ribosome > small ribosomal subunit proteome > component mtRPS19
Identifier: 17.7.1.2.17
Parent bin: Protein biosynthesis > organelle machinery > mitochondrial ribosome > small ribosomal subunit proteome
